UMP biosynthesis via salvage pathway in Hebeloma cylindrosporum

Class: Pyrimidine metabolism. Proteins placed by automatic annotation (unreviewed entries).

Other members. Genes: M413DRAFT_19592 (A0A0C2XQB4)
